A KEGG organism pathway
Organism: Pleuronectes platessa (European plaice) (Eukaryotes > Animals > Fishes > other Teleostei)
Genes are placed on KEGG's reference pathway by orthology. The organism may not use every step.

Genes:
- cdk7 (128438102): cyclin-dependent kinase 7 [K02202; EC 2.7.11.22, 2.7.11.23]
- pole (128437943): DNA polymerase epsilon catalytic subunit A [K02324; EC 2.7.7.7]
- pole2 (128450825): DNA polymerase epsilon subunit 2 [K02325; EC 2.7.7.7]
- pole3 (128426684): DNA polymerase epsilon subunit 3 isoform X1 [K02326; EC 2.7.7.7]
- pold1 (128458321): DNA polymerase delta catalytic subunit [K02327; EC 2.7.7.7]
- pold2 (128437803): DNA polymerase delta subunit 2 [K02328]
- polr2a (128429995): DNA-directed RNA polymerase II subunit RPB1 [K03006; EC 2.7.7.6]
- polr2l (128440692): DNA-directed RNA polymerases I, II, and III subunit RPABC5 [K03007]
- polr2j (128450894): DNA-directed RNA polymerase II subunit RPB11 [K03008]
- polr2k (128461656): DNA-directed RNA polymerases I, II, and III subunit RPABC4 [K03009]
- polr2b (128450180): DNA-directed RNA polymerase II subunit RPB2 [K03010; EC 2.7.7.6]
- polr2c (128444934): DNA-directed RNA polymerase II subunit RPB3 [K03011]
- polr2d (128440533): DNA-directed RNA polymerase II subunit RPB4 [K03012]
- polr2eb (128448345): DNA-directed RNA polymerases I, II, and III subunit RPABC1 [K03013]
- polr2f (128458771): DNA-directed RNA polymerases I, II, and III subunit RPABC2 [K03014]
- polr2g (128445945): DNA-directed RNA polymerase II subunit RPB7 [K03015]
- polr2h (128448028): DNA-directed RNA polymerases I, II, and III subunit RPABC3 [K03016]
- polr2i (128439808): DNA-directed RNA polymerase II subunit RPB9 [K03017]
- gtf2h1 (128444438): transcription initiation factor TFIIH subunit 1 [K03141]
- gtf2h2 (128438952): transcription initiation factor TFIIH subunit 2 [K03142]
- gtf2h3 (128438401): transcription initiation factor TFIIH subunit 3 [K03143]
- gtf2h4 (128461830): transcription initiation factor TFIIH subunit 4 [K03144]
- pold3 (128454440): DNA polymerase delta subunit 3 [K03504]
- pold4 (128436695): DNA polymerase delta subunit 4 [K03505]
- pole4 (128448184): DNA polymerase epsilon subunit 4 [K03506; EC 2.7.7.7]
- rbx1 (128458775): E3 ubiquitin-protein ligase RBX1 [K03868; EC 2.3.2.32]
- pcna (128438178): proliferating cell nuclear antigen [K04802]
- ccnh (128438243): cyclin H [K06634]
- rpa1 (128439999): replication factor A1 [K07466]
- 128456967: replication factor A1 [K07466]
- ddb2 (128445074): DNA damage-binding protein 2 [K10140]
- ercc8 (128438084): DNA excision repair protein ERCC-8 [K10570]
- cul4a (128442748): cullin 4 [K10609]
- cul4b (128445708): cullin 4 [K10609]
- ddb1 (128440825): DNA damage-binding protein 1 [K10610]
- rpa2 (128449186): replication factor A2 [K10739]
- 128462131: replication factor A2 [K10739]
- rpa3 (128461517): replication factor A3 [K10740]
- lig1 (128454951): DNA ligase 1 isoform X1 [K10747; EC 6.5.1.1, 6.5.1.6, 6.5.1.7]
- rfc1 (128436568): replication factor C subunit 1 [K10754]
- rfc2 (128442222): replication factor C subunit 2/4 [K10755]
- rfc4 (128447683): replication factor C subunit 2/4 [K10755]
- rfc5 (128438409): replication factor C subunit 3/5 [K10756]
- rfc3 (128456768): replication factor C subunit 3/5 [K10756]
- xpc (128442796): xeroderma pigmentosum group C-complementing protein [K10838]
- rad23b (128425201): UV excision repair protein RAD23 [K10839]
- rad23ab (128448092): UV excision repair protein RAD23 [K10839]
- rad23aa (128458008): UV excision repair protein RAD23 [K10839]
- cetn2 (128445974): centrin-2 [K10840]
- ercc6 (128453176): DNA excision repair protein ERCC-6 [K10841]
- mnat1 (128451064): CDK-activating kinase assembly factor MAT1 [K10842]
- 128459144: general transcription and DNA repair factor IIH helicase subunit XPB [K10843; EC 5.6.2.4]
- ercc2 (128440693): general transcription and DNA repair factor IIH helicase subunit XPD [K10844; EC 5.6.2.3]
- gtf2h5 (128460107): TFIIH basal transcription factor complex TTD-A subunit [K10845]
- ercc5 (128439667): DNA excision repair protein ERCC-5 [K10846]
- xpa (128436644): DNA-repair protein complementing XP-A cells [K10847]
- ercc4 (128426691): DNA excision repair protein ERCC-4 [K10848; EC 3.1.-.-]
- ercc1 (128455705): DNA excision repair protein ERCC-1 [K10849]
- polr2m (128444191): DNA-directed RNA polymerase II subunit GRINL1A [K21987]
- uvssa (128445982): UV-stimulated scaffold protein A [K23720]

The pathway described above: Nucleotide excision repair - Pleuronectes platessa (European plaice)
KEGG pathway pplt03420
Class: Genetic Information Processing > Replication and repair

Nucleotide excision repair (NER) is a mechanism to recognize and repair bulky DNA damage caused by compounds, environmental carcinogens, and exposure to UV-light. In humans hereditary defects in the NER pathway are linked to at least three diseases: xeroderma pigmentosum (XP), Cockayne syndrome (CS), and trichothiodystrophy (TTD). The repair of damaged DNA involves at least 30 polypeptides within two different sub-pathways of NER known as transcription-coupled repair (TCR-NER) and global genome repair (GGR-NER). TCR refers to the expedited repair of lesions located in the actively transcribed strand of genes by RNA polymerase II (RNAP II). In GGR-NER the first step of damage recognition involves XPC-hHR23B complex together with XPE complex (in prokaryotes, uvrAB complex). The following steps of GGR-NER and TCR-NER are similar.
